Organism: Orrella dioscoreae, genome GCF_900089455.2 (Betaproteobacteria); 11 of 11 orthologous groups of one pathway present.

- MurA, UDP-N-acetylglucosamine enolpyruvyl transferase (COG0766; EC 2.5.1.7): ODI_RS01370 (WP_067753463.1, 422 aa)
  phosphoenolpyruvate + UDP-N-acetyl-alpha-D-glucosamine = UDP-N-acetyl-3-O-(1-carboxyvinyl)-alpha-D-glucosamine + phosphate
- MurB, UDP-N-acetylmuramate dehydrogenase (COG0812; 1.3.1.98): ODI_RS05535 (WP_067750481.1, 354 aa)
  UDP-N-acetyl-alpha-D-muramate + NADP(+) = UDP-N-acetyl-3-O-(1-carboxyvinyl)-alpha-D-glucosamine + NADPH + H(+)
- MurC, UDP-N-acetylmuramate-alanine ligase (COG0773; EC 6.3.2.8): ODI_RS03390 (WP_067749540.1, 456 aa), ODI_RS04680 (WP_067748987.1, 469 aa)
  UDP-N-acetyl-alpha-D-muramate + L-alanine + ATP = UDP-N-acetyl-alpha-D-muramoyl-L-alanine + ADP + phosphate + H(+)
- MurD, UDP-N-acetylmuramoylalanine-D-glutamate ligase (COG0771; EC 6.3.2.9): ODI_RS04665 (WP_067748978.1, 510 aa)
  UDP-N-acetyl-alpha-D-muramoyl-L-alanine + D-glutamate + ATP = UDP-N-acetyl-alpha-D-muramoyl-L-alanyl-D-glutamate + ADP + phosphate + H(+)
- MurE, UDP-N-acetylmuramyl tripeptide synthase (COG0769; EC 6.3.2.13): ODI_RS04655 (WP_067748974.1, 942 aa), ODI_RS14360 (WP_067751642.1, 876 aa), ODI_RS14365 (WP_067751645.1, 857 aa)
  UDP-N-acetyl-alpha-D-muramoyl-L-alanyl-D-glutamate + meso-2,6-diaminopimelate + ATP = UDP-N-acetyl-alpha-D-muramoyl-L-alanyl-gamma-D-glutamyl-meso-2,6-diaminopimelate + ADP + phosphate + H(+)
- MurF, UDP-N-acetylmuramyl pentapeptide synthase (COG0770; EC 6.3.2.10): ODI_RS04655 (WP_067748974.1, 942 aa)
  UDP-N-acetyl-alpha-D-muramoyl-L-alanyl-gamma-D-glutamyl-L-lysine + D-alanyl-D-alanine + ATP = UDP-N-acetyl-alpha-D-muramoyl-L-alanyl-gamma-D-glutamyl-L-lysyl-D-alanyl-D-alanine + ADP + phosphate + H(+)
- Rfe, UDP-N-acetylmuramyl pentapeptide phosphotransferase/UDP-N-acetylglucosamine-1-phosphate transferase (COG0472; EC 2.7.8.13): ODI_RS04660 (WP_067748976.1, 390 aa), ODI_RS14205 (WP_067751569.1, 344 aa), ODI_RS18940 (WP_067754579.1, 367 aa)
  UDP-N-acetyl-alpha-D-muramoyl-L-alanyl-gamma-D-glutamyl-L-lysyl-D-alanyl-D-alanine + di-trans,octa-cis-undecaprenyl phosphate = Mur2Ac(oyl-L-Ala-gamma-D-Glu-L-Lys-D-Ala-D-Ala)-di-trans,octa-cis-undecaprenyl diphosphate + UMP
- MurG, UDP-N-acetylglucosamine:LPS N-acetylglucosamine transferase (COG0707; EC 2.4.1.227): ODI_RS04675 (WP_067748984.1, 358 aa)
  Mur2Ac(oyl-L-Ala-gamma-D-Glu-L-Lys-D-Ala-D-Ala)-di-trans,octa-cis-undecaprenyl diphosphate + UDP-N-acetyl-alpha-D-glucosamine = beta-D-GlcNAc-(1->4)-Mur2Ac(oyl-L-Ala-gamma-D-Glu-L-Lys-D-Ala-D-Ala)-di-trans,octa-cis-undecaprenyl diphosphate + UDP + H(+)
- MurI, Glutamate racemase (COG0796; EC 5.1.1.3): ODI_RS04270 (WP_067752649.1, 271 aa)
  L-glutamate = D-glutamate
- DdlA, D-alanine-D-alanine ligase (COG1181; EC 6.3.2.4): ODI_RS04685 (WP_067748990.1, 317 aa), ODI_RS14360 (WP_067751642.1, 876 aa), ODI_RS14365 (WP_067751645.1, 857 aa)
  2 D-alanine + ATP = D-alanyl-D-alanine + ADP + phosphate + H(+)
- Alr, Alanine racemase (COG0787; EC 5.1.1.1): ODI_RS02940 (WP_067753871.1, 524 aa), ODI_RS08700 (WP_067753306.1, 376 aa)
  L-alanine = D-alanine

Pathway or system: Mureine biosynthesis.
